MapMan bin: Lipid metabolism > fatty acid biosynthesis > citrate shuttle > cytosolic NADP-dependent malic enzyme
Species: Spirodela polyrhiza
Database: MapMan bin assignment (PLAZA 5.0)
Identifier: 5.1.1.4
Parent bin: Lipid metabolism > fatty acid biosynthesis > citrate shuttle

Genes assigned to this bin (2):
- Spipo8G0040800
- Spipo21G0034900
